One subsystem of EMBL GEMs Methylophaga thiooxydans DMS010, a genome-scale metabolic model of Methylophaga thiooxydans DMS010: 3 reactions and 3 genes.
The model file names no subsystems; reactions are grouped by the subsystem or pathway that their identifiers have in BiGG, VMH, KEGG or MetaCyc, so a group may be only a fragment of its pathway.

1. Fatty acid  CoA ligase  hexadecanoate, EC 6.2.1.3
   ATP + Coenzyme A + Hexadecanoate (n-C16:0) -> AMP + Palmitoyl-CoA (n-C16:0CoA) + Diphosphate  (cytosol)
   Genes: WP_008290766.1 or WP_008291378.1 or WP_008291848.1

2. Fatty acid  CoA ligase  hexadecenoate
   ATP + Coenzyme A + Hexadecenoate (n-C16:1) -> AMP + Hexadecenoyl-CoA (n-C16:1CoA) + Diphosphate  (cytosol)
   Genes: WP_008290766.1 or WP_008291378.1

3. Fatty acid  CoA ligase  octadecenoate
   ATP + Coenzyme A + Octadecenoate (n-C18:1) -> AMP + Octadecenoyl-CoA (n-C18:1CoA) + Diphosphate  (cytosol)
   Genes: WP_008290766.1 or WP_008291378.1

Subsystem: Fatty acid activation